oleate beta-oxidation in Pylaiella littoralis
Subsystem of 16bestgem Pylaiella littoralis, a genome-scale metabolic model of Pylaiella littoralis. It holds 3 reactions and 16 genes.

1. acetyl-CoA C-acetyltransferase
   2 acetyl-CoA <=> acetoacetyl-CoA + coenzyme A  (cytosol)
   Genes: (P_littoralis_Contig209_10_1) or (P_littoralis_Contig153_4_4) or (P_littoralis_Contig308_5_4) or (P_littoralis_Contig71_67_1) or (P_littoralis_Contig1406_5_1) or (P_littoralis_Contig168_84_2) or (P_littoralis_Contig180_116_1)

2. 3-hydroxyacyl-CoA dehydrogenase
   (S)-3-hydroxybutanoyl-CoA + NAD+ <=> acetoacetyl-CoA + NADH + H+  (cytosol)
   Genes: (P_littoralis_Contig308_5_4) or (P_littoralis_Contig5_172_3) or (P_littoralis_Contig209_10_1) or (P_littoralis_Contig133_62_2) or (P_littoralis_Contig702_24_3) or (P_littoralis_Contig32_173_1) or (P_littoralis_Contig289_44_2) or (P_littoralis_Contig20_203_1) or (P_littoralis_Contig1406_5_1) or (P_littoralis_Contig623_53_1 and P_littoralis_Contig594_6_1)

3. long-chain-acyl-CoA dehydrogenase
   (5Z)-tetradecenoyl-CoA + an oxidized electron-transfer flavoprotein + H+ => (2E,5Z)-tetradecenoyl-CoA + a reduced electron-transfer flavoprotein  (cytosol)
   Genes: P_littoralis_Contig260_20_1